A KEGG organism pathway
Organism: Plantactinospora sp. BB1 (Prokaryotes > Bacteria > Actinomycetota > Plantactinospora)
Derived from the reference map by orthology, which does not show that the pathway is active here.

Reactions:
  4-Hydroxybenzaldehyde => 4-Hydroxybenzoate. 4-Hydroxybenzaldehyde + NAD+ + H2O <=> 4-Hydroxybenzoate + NADH + H+ (R01293, EC 1.2.1.28). Catalysed by benzaldehyde dehydrogenase (NAD): C6W10_03090.
  4-Hydroxyphenylglyoxylate => 4-Hydroxybenzaldehyde. 4-Hydroxyphenylglyoxylate <=> 4-Hydroxybenzaldehyde + CO2 (R02672, EC 4.1.1.7). Catalysed by benzoylformate decarboxylase: C6W10_03085, C6W10_06525.
  alpha-Oxo-benzeneacetic acid => Benzaldehyde. alpha-Oxo-benzeneacetic acid <=> Benzaldehyde + CO2 (R01764, EC 4.1.1.7). Catalysed by benzoylformate decarboxylase: C6W10_03085, C6W10_06525.
  Benzaldehyde => Benzoate. Benzaldehyde + NAD+ + H2O <=> Benzoate + NADH + H+ (R01419, EC 1.2.1.28). Catalysed by benzaldehyde dehydrogenase (NAD): C6W10_03090.
  Phenol => 4-Hydroxybenzoate. 4-Hydroxybenzoate <=> Phenol + CO2 (R01238, EC 4.1.1.61). Catalysed by flavin prenyltransferase: C6W10_28325.
  Crotonoyl-CoA => (S)-3-Hydroxybutanoyl-CoA. (S)-3-Hydroxybutanoyl-CoA <=> Crotonoyl-CoA + H2O (R03026, EC 4.2.1.17). Catalysed by enoyl-CoA hydratase: C6W10_13080.
  Benzamide => Benzoate. Benzamide + H2O <=> Benzoate + Ammonia (R05590, EC 3.5.1.4). Catalysed by amidase: C6W10_16285, C6W10_22560, C6W10_23515.

The pathway described above: Aminobenzoate degradation - Plantactinospora sp. BB1
KEGG pathway plat00627
Class: Metabolism > Xenobiotics biodegradation and metabolism
